Menaquinone biosynthesis in Defluviitalea raffinosedens

Class: Quinol/quinone metabolism. Proteins placed by automatic annotation (unreviewed entries).

Other members. Genes: menA (GND95_09645, A0A7C8HE51)
